Lipoprotein biosynthesis (signal peptide cleavage) in Campylobacter corcagiensis

Class: Protein modification. Proteins placed by automatic annotation (unreviewed entries).

Other members. Genes: lspA (IMC76_03395, A0A7M1LH17)
